A KEGG organism pathway
Organism: Koleobacter methoxysyntrophicus (Prokaryotes > Bacteria > Clostridia > Koleobacter)
Projected from a reference pathway through KEGG orthologs, so not all of it need apply to this organism.

Reactions
- (S)-3-Hydroxybutanoyl-CoA => Acetoacetyl-CoA. (S)-3-Hydroxybutanoyl-CoA + NADP+ <=> Acetoacetyl-CoA + NADPH + H+ (R01976, EC 1.1.1.157). Catalysed by 3-hydroxybutyryl-CoA dehydrogenase: hbd (H0A61_00725).
- Acetoacetyl-CoA => Acetyl-CoA. 2 Acetyl-CoA <=> CoA + Acetoacetyl-CoA (R00238, EC 2.3.1.9). Catalysed by acetyl-CoA C-acetyltransferase: fadA4 (H0A61_00728), thlA_1 (H0A61_01082), thlA_2 (H0A61_01589), thlA_3 (H0A61_01602).
- Glutaconyl-1-CoA => Crotonoyl-CoA. Glutaconyl-1-CoA <=> Crotonoyl-CoA + CO2 (R03028, EC 1.3.8.6, 7.2.4.5). Catalysed by carboxybiotin decarboxylase: gcdB_1 (H0A61_01400), gcdB_2 (H0A61_02557); glutaconyl-CoA/methylmalonyl-CoA decarboxylase subunit gamma: gcdC_1 (H0A61_01399), gcdC_2 (H0A61_02558); glutaconyl-CoA/methylmalonyl-CoA decarboxylase subunit delta: oadG_1 (H0A61_01398), oadG_2 (H0A61_02559).

This pathway is Benzoate degradation - Koleobacter methoxysyntrophicus.
KEGG pathway kme00362
Class: Metabolism > Xenobiotics biodegradation and metabolism
